Vesicle trafficking > post-Golgi trafficking > clathrin coated vesicle (CCV) machinery > TPLATE cargo co-adaptor complex > component TWD40
Anthoceros agrestis, MapMan bin assignment (PLAZA 5.0)

Identifier: 22.3.1.7.4
Parent bin: Vesicle trafficking > post-Golgi trafficking > clathrin coated vesicle (CCV) machinery > TPLATE cargo co-adaptor complex

Genes assigned to this bin (2):
- AagrBONN_evm.TU.Sc2ySwM_228.3123
- AagrBONN_evm.TU.Sc2ySwM_117.2914
